External stimuli response > virus
Schrenkiella parvula, MapMan bin assignment (PLAZA 5.0)

Identifier: 26.11
Parent bin: External stimuli response
Child terms with annotated genes: External stimuli response > virus > virus movement (8); External stimuli response > virus > tobamovirus multiplication (8); External stimuli response > virus > virus infection (3)

External stimuli response > virus > virus movement (8):
- Sp5g25860
- Sp5g02530
- Sp7g04430
- Sp1g03350
- Sp4g15640
- Sp3g03270
- Sp2g13110
- Sp2g23020

External stimuli response > virus > tobamovirus multiplication (8):
Sp1g12890, Sp1g28490, Sp1g28510, Sp2g13590, Sp2g29090, Sp5g12240, Sp7g04390, Sp7g19960

External stimuli response > virus > virus infection (3):
Sp2g07700, Sp3g08770, Sp6g38310
